One subsystem of AGORA2 Lactobacillus salivarius HO66 ATCC 11741, a genome-scale metabolic model of Lactobacillus salivarius HO66 ATCC 11741, version 2.01: 11 reactions and 12 genes.
Reactions are grouped by the subsystem they have in other AGORA2 strains.

- D-Fructose 1-phosphate <-> Dihydroxyacetone phosphate + D-Glyceraldehyde in the cytoplasm. D-Fructose 1-Phosphate D-Glyceraldehyde-3-Phosphate-Lyase (EC 4.1.2.13), encoded by 525364.3.peg.1874. Rhea 30854; KEGG R02568; MetaNetX MNXR99460.
- L-Rhamnulose 1-phosphate <-> Dihydroxyacetone phosphate + (S)-lactaldehyde in the cytoplasm. Rhamnulose-1-phosphate aldolase (EC 4.1.2.19), encoded by 525364.3.peg.252. MetaNetX MNXR84117.
- ATP + D-Fructose -> ADP + D-Fructose 6-phosphate + H+ in the cytoplasm. Hexokinase (D-Fructose:ATP) (EC 2.7.1.1, 2.7.1.4), no gene assigned. KEGG R00867; MetaNetX MNXR100614.
- D-Fructose 6-phosphate + phosphate -> Acetyl phosphate + D-Erythrose 4-phosphate + H2O in the cytoplasm. D-Fructose-6-phosphate D-erythrose-4-phosphate-lyase (EC 4.1.2.22), encoded by 525364.3.peg.1538 or 525364.3.peg.295. MetaNetX MNXR84793.
- D-Mannitol 1-phosphate + NAD+ <-> D-Fructose 6-phosphate + H+ + NADH in the cytoplasm. mannitol-1-phosphate 5-dehydrogenase (EC 1.1.1.17), encoded by 525364.3.peg.1422. MetaNetX MNXR83262.
- D-Mannose 6-phosphate <-> D-Fructose 6-phosphate in the cytoplasm. Mannose-6-Phosphate Isomerase (EC 5.3.1.8), encoded by 525364.3.peg.1427. KEGG R01819; MetaNetX MNXR101382.
- NAD+ + D-Sorbitol 6-phosphate <-> D-Fructose 6-phosphate + H+ + NADH in the cytoplasm. sorbitol-6-phosphate dehydrogenase (EC 1.1.1.140), encoded by 525364.3.peg.70. MetaNetX MNXR84172.
- H2O + mannotriose (beta-1,4) <-> D-Galactose + Melibiose in the cytoplasm. Alpha-galactosidase (EC 3.2.1.22), encoded by 525364.3.peg.345 or 525364.3.peg.964. MetaNetX MNXR79744.
- D-Mannose 1-phosphate <-> D-Mannose 6-phosphate in the cytoplasm. Phosphomannomutase (EC 5.4.2.8), encoded by 525364.3.peg.1129. Rhea 11143; KEGG R01818; MetaNetX MNXR101729.
- L-Rhamnose <-> L-Rhamnulose in the cytoplasm. L-rhamnose isomerase (EC 5.3.1.14), encoded by 525364.3.peg.253. MetaNetX MNXR4630.
- ATP + L-Rhamnulose -> ADP + H+ + L-Rhamnulose 1-phosphate in the cytoplasm. rhamnulokinase (EC 2.7.1.5), encoded by 525364.3.peg.255. MetaNetX MNXR4631.

Genes: 525364.3.peg.1538, 525364.3.peg.295, 525364.3.peg.1874, 525364.3.peg.1422, 525364.3.peg.1427, 525364.3.peg.345, 525364.3.peg.964, 525364.3.peg.1129, 525364.3.peg.253, 525364.3.peg.255, 525364.3.peg.252, 525364.3.peg.70

Subsystem: Fructose and mannose metabolism